Oxidoreductases: acting on the aldehyde or oxo group of donors (EC 1.2) in the metabolic network rhea_GEOSL of Geobacter sulfurreducens (strain ATCC 51573 / DSM 12127 / PCA)

- glutamyl-tRNA reductase: tRNA(Glu) + NADP(+) + (S)-4-amino-5-oxopentanoate <=> NADPH + L-Glutamyl-tRNA(Glu) [generic compartment 1]. Genes: GSU3284. EC 1.2.1.70
- N-acetyl-gamma-glutamyl-phosphate reductase: N-acetyl-L-glutamate 5-semialdehyde + NADP(+) + phosphate <=> NADPH + N-acetyl-L-glutamyl 5-phosphate + H(+) [generic compartment 1]. Genes: GSU2874. EC 1.2.1.38
- glutamate-5-semialdehyde dehydrogenase: L-glutamate 5-semialdehyde + NADP(+) + phosphate <=> L-glutamyl 5-phosphate + NADPH + H(+) [generic compartment 1]. Genes: GSU3211. EC 1.2.1.41
